Transport reactions in Seriola lalandi dorsalis (part 12 of 19)
Subsystem of 1841481 (GEMsforTrophicLevels), a genome-scale metabolic model of Seriola lalandi dorsalis. It holds 3915 reactions and 743 genes.

reaction | equation | compartment | EC | gene rule | PMID
HMR_7772 | NAD+ [endoplasmic reticulum] => NAD+ [cytosol] | several | - | - | -
HMR_7776 | NADH [cytosol] => NADH [endoplasmic reticulum] | several | - | - | -
HMR_7778 | NADP+ [endoplasmic reticulum] => NADP+ [cytosol] | several | - | - | -
HMR_7780 | NADPH [cytosol] => NADPH [endoplasmic reticulum] | several | - | - | -
HMR_7784 | AMP [cytosol] <=> AMP [endoplasmic reticulum] | several | - | - | -
HMR_7789 | FADH2 [cytosol] => FADH2 [endoplasmic reticulum] | several | - | - | -
HMR_7791 | FAD [endoplasmic reticulum] => FAD [cytosol] | several | - | - | -
HMR_7929 | 11-deoxycortisol [cytosol] <=> 11-deoxycortisol [endoplasmic reticulum] | several | - | - | -
HMR_7933 | 11-deoxycorticosterone [cytosol] <=> 11-deoxycorticosterone [endoplasmic reticulum] | several | - | - | -
HMR 7947 | pregnenolone sulfate [cytosol] <=> pregnenolone sulfate [endoplasmic reticulum] | several | - | - | -
HMR_7953 | dehydroepiandrosterone [cytosol] <=> dehydroepiandrosterone [endoplasmic reticulum] | several | - | - | -
HMR_7956 | testosterone [cytosol] <=> testosterone [endoplasmic reticulum] | several | - | - | -
HMR_7960 | 6beta-hydroxytestosterone [cytosol] <=> 6beta-hydroxytestosterone [endoplasmic reticulum] | several | - | - | -
HMR_7963 | estrone-glucuronide [cytosol] <=> estrone-glucuronide [endoplasmic reticulum] | several | - | - | -
HMR_7966 | androsterone-glucuronide [cytosol] <=> androsterone-glucuronide [endoplasmic reticulum] | several | - | - | -
HMR_7969 | estradiol-17beta [cytosol] <=> estradiol-17beta [endoplasmic reticulum] | several | - | - | -
HMR_7981 | etiocholan-3alpha-ol-17-one 3-glucuronide [cytosol] <=> etiocholan-3alpha-ol-17-one 3-glucuronide [endoplasmic reticulum] | several | - | - | -
HMR_7983 | estriol [cytosol] <=> estriol [endoplasmic reticulum] | several | - | - | -
HMR_7985 | 16-glucuronide-estriol [cytosol] <=> 16-glucuronide-estriol [endoplasmic reticulum] | several | - | - | -
HMR_7988 | 5-alpha-dihydrotestosterone [cytosol] <=> 5-alpha-dihydrotestosterone [endoplasmic reticulum] | several | - | - | -
HMR_7989 | 5alpha-dihydrotestosterone-glucuronide [cytosol] <=> 5alpha-dihydrotestosterone-glucuronide [endoplasmic reticulum] | several | - | - | -
HMR_8030 | N6,N6,N6-trimethyl-L-lysine [endoplasmic reticulum] => N6,N6,N6-trimethyl-L-lysine [cytosol] | several | - | - | -
Transport of N6, N6, N6-Trimethyl-L-Lysine, Diffusion | N6,N6,N6-trimethyl-L-lysine [cytosol] <=> N6,N6,N6-trimethyl-L-lysine [extracellular] | several | - | - | -
HMR_8058 | ebastine [cytosol] <=> ebastine [endoplasmic reticulum] | several | - | - | -
HMR_8060 | hydroxylated-ebastine [cytosol] <=> hydroxylated-ebastine [endoplasmic reticulum] | several | - | - | -
HMR_8234 | sphingosine-1-phosphate [cytosol] <=> sphingosine-1-phosphate [endoplasmic reticulum] | several | - | - | -
HMR_8236 | sphingosine [cytosol] <=> sphingosine [endoplasmic reticulum] | several | - | - | -
HMR_8239 | sphinganine-1-phosphate [cytosol] <=> sphinganine-1-phosphate [endoplasmic reticulum] | several | - | - | -
HMR_8347 | L-gulono-1,4-lactone [cytosol] => L-gulono-1,4-lactone [endoplasmic reticulum] | several | - | - | -
HMR_8350 | D-glucurono-6,3-lactone [cytosol] <=> D-glucurono-6,3-lactone [endoplasmic reticulum] | several | - | - | -
HMR_8351 | L-gulonate [endoplasmic reticulum] => L-gulonate [cytosol] | several | - | - | -
HMR_8358 | acetaldehyde [cytosol] <=> acetaldehyde [endoplasmic reticulum] | several | - | - | -
HMR_8382 | glucosaminyl-acylphosphatidylinositol [cytosol] => glucosaminyl-acylphosphatidylinositol [endoplasmic reticulum] | several | - | - | -
HMR_8594 | androsterone [cytosol] <=> androsterone [endoplasmic reticulum] | several | - | - | -
HMR_8651 | carbamoyl-phosphate [cytosol] + Pi [cytosol] + PPi [cytosol] <=> carbamoyl-phosphate [endoplasmic reticulum] + Pi [endoplasmic reticulum] + PPi [endoplasmic reticulum] | several | - | - | -
HMR_8681 | corticosterone [cytosol] <=> corticosterone [endoplasmic reticulum] | several | - | - | -
HMR_8715 | retinoyl-glucuronide [endoplasmic reticulum] => retinoyl-glucuronide [cytosol] | several | - | - | -
HMR_8714 | retinoyl-glucuronide [cytosol] => retinoyl-glucuronide [extracellular] | several | - | - | -
HMR_8716 | 13-cis-retinoate [cytosol] => 13-cis-retinoate [endoplasmic reticulum] | several | - | - | -
HMR_8719 | 13-cis-retinoyl-glucuronide [endoplasmic reticulum] => 13-cis-retinoyl-glucuronide [cytosol] | several | - | - | -
HMR_8718 | 13-cis-retinoyl-glucuronide [cytosol] => 13-cis-retinoyl-glucuronide [extracellular] | several | - | - | -
HMR_8851 | testosterone glucuronide [cytosol] <=> testosterone glucuronide [endoplasmic reticulum] | several | - | - | -
HMR_8855 | thromboxane A2 [cytosol] <=> thromboxane A2 [endoplasmic reticulum] | several | - | - | -
HMR_8906 | 4-hydroxy-17beta-estradiol [cytosol] <=> 4-hydroxy-17beta-estradiol [endoplasmic reticulum] | several | - | - | -
HMR_8919 | mannose [endoplasmic reticulum] => mannose [cytosol] | several | - | - | -
HMR_8921 | methanol [cytosol] <=> methanol [endoplasmic reticulum] | several | - | - | -
HMR 9625 | 1,2-diacylglycerol-LD-PE pool [endoplasmic reticulum] => 1,2-diacylglycerol-LD-PE pool [cytosol] | several | - | - | -
HMR 9627 | LacCer pool [endoplasmic reticulum] <=> LacCer pool [cytosol] | several | - | - | -
HMR 9640 | LacCer pool [cytosol] <=> LacCer pool [extracellular] | several | - | - | -
HMR_8202 | LacCer pool [cytosol] <=> LacCer pool [lysosome] | several | - | - | -
HMR_8145 | LacCer pool [cytosol] <=> LacCer pool [Golgi apparatus] | several | - | - | -
HMR 9628 | GSSG [endoplasmic reticulum] <=> GSSG [cytosol] | several | - | - | -
Oxidized Glutathione Irreversible Active Transport (Rbc) | ATP [cytosol] + GSSG [cytosol] + H2O [cytosol] => ADP [cytosol] + GSSG [extracellular] + H+ [cytosol] + Pi [cytosol] | several | - | - | 21749716
HMR 9629 | gpi_sig [endoplasmic reticulum] <=> gpi_sig [cytosol] | several | - | - | -
HMR 9635 | gpi_sig [cytosol] <=> gpi_sig [extracellular] | several | - | - | -
HMR 9630 | m3gacpail_prot heparan sulfate [endoplasmic reticulum] <=> m3gacpail_prot heparan sulfate [cytosol] | several | - | - | -
HMR 9658 | m3gacpail_prot heparan sulfate [cytosol] <=> m3gacpail_prot heparan sulfate [extracellular] | several | - | - | -
HMR 9631 | mem2emgacpail_prot heparan sulfate [endoplasmic reticulum] <=> mem2emgacpail_prot heparan sulfate [cytosol] | several | - | - | -
HMR 9663 | mem2emgacpail_prot heparan sulfate [cytosol] <=> mem2emgacpail_prot heparan sulfate [extracellular] | several | - | - | -
HMR_9632 | dem2emgacpail_prot heparan sulfate [endoplasmic reticulum] <=> dem2emgacpail_prot heparan sulfate [cytosol] | several | - | - | -
HMR_9654 | dem2emgacpail_prot heparan sulfate [cytosol] <=> dem2emgacpail_prot heparan sulfate [extracellular] | several | - | - | -
HMR_9633 | dgpi_prot heparan sulfate [endoplasmic reticulum] <=> dgpi_prot heparan sulfate [cytosol] | several | - | - | -
HMR_9653 | dgpi_prot heparan sulfate [cytosol] <=> dgpi_prot heparan sulfate [extracellular] | several | - | - | -
HMR 9634 | ethanolamine-phosphate [endoplasmic reticulum] <=> ethanolamine-phosphate [cytosol] | several | - | - | -
Transport of Ethanolamine Phosphate | ethanolamine-phosphate [extracellular] <=> ethanolamine-phosphate [cytosol] | several | - | - | -
HMR 9716 | deoxycholoyl-CoA [endoplasmic reticulum] <=> deoxycholoyl-CoA [cytosol] | several | - | - | -
HMR_1836 | deoxycholoyl-CoA [cytosol] <=> deoxycholoyl-CoA [peroxisome] | several | - | - | -
HMR_9724 | phosphatidate-LD-PC pool [endoplasmic reticulum] => phosphatidate-LD-PC pool [cytosol] | several | - | - | -
HMR_9732 | glycophosphatidylinositol-(GPI)-anchored-protein-precursor [endoplasmic reticulum] <=> glycophosphatidylinositol-(GPI)-anchored-protein-precursor [cytosol] | several | - | - | -
HMR_9731 | glycophosphatidylinositol-(GPI)-anchored-protein-precursor [cytosol] <=> glycophosphatidylinositol-(GPI)-anchored-protein-precursor [extracellular] | several | - | - | -
10-Formyltetrahydrofolate Mitochondrial Transport via Diffusion | 10-formyl-THF [cytosol] <=> 10-formyl-THF [mitochondria] | several | - | - | 11375437
5-Hydroxy-L-Tryptophan Secretion via Secretory Vesicle (ATP Driven) | 5-hydroxy-L-tryptophan [cytosol] + ATP [cytosol] + H2O [cytosol] => 5-hydroxy-L-tryptophan [extracellular] + ADP [cytosol] + H+ [cytosol] + Pi [cytosol] | several | 1.13.11.52 | LOC111646053 or slc18a2 | 12827358, 15383652
Cholesterol Precursor Intracellular Transport | provitamin D3 [endoplasmic reticulum] <=> provitamin D3 [cytosol] | several | - | - | -
Transport of Cholesta-5, 7-Dien-3Beta-Ol, Active Transport | ATP [cytosol] + H2O [cytosol] + provitamin D3 [cytosol] => ADP [cytosol] + H+ [cytosol] + Pi [cytosol] + provitamin D3 [extracellular] | several | 3.1.1.4 | - | -
Transport of Cholesta-5, 7-Dien-3Beta-Ol, Diffusion | provitamin D3 [cytosol] <=> provitamin D3 [extracellular] | several | 3.1.1.4 | - | -
Acetyl Coenzyme A Transport | acetyl-CoA [cytosol] <=> acetyl-CoA [endoplasmic reticulum] | several | - | slc33a1 | -
Fatty Acid Intracellular Transport | (7Z,10Z,13Z,16Z)-docosatetraenoyl-CoA [cytosol] <=> (7Z,10Z,13Z,16Z)-docosatetraenoyl-CoA [peroxisome] | several | - | - | -
Adrenaline Secretion via Secretory Vesicle (ATP Driven) | adrenaline [cytosol] + ATP [cytosol] + H2O [cytosol] => ADP [cytosol] + adrenaline [extracellular] + H+ [cytosol] + Pi [cytosol] | several | - | LOC111646053 or slc18a2 | 12827358, 15383652
V-Type ATPase, H+ Transporting, Lysosomal | ATP [cytosol] + H2O [cytosol] => ADP [cytosol] + H+ [lysosome] + Pi [cytosol] | several | 3.6.3.14 | (((atp6v0cb or LOC111657709) and atp6v0e1 and atp6v0b and LOC111661281) or ((atp6v0cb or LOC111657709) and (atp6v0a2a or atp6v0a2b) and atp6v0e1 and atp6v0b and LOC111661281) or ((atp6v0cb or LOC111657709) and LOC111655505 and atp6v0e1 and atp6v0b) or ((atp6v0cb or LOC111657709) and (atp6v0a1a or atp6v0a1b) and atp6v0e1 and atp6v0b and LOC111661281) or ((atp6v0cb or LOC111657709) and (atp6v0a1a or atp6v0a1b) and LOC111655505 and atp6v0e1 and atp6v0b) or ((atp6v0cb or LOC111657709) and tcirg1b and LOC111655505 and atp6v0e1 and atp6v0b) or ((atp6v0cb or LOC111657709) and (atp6v0a2a or atp6v0a2b) and LOC111655505 and atp6v0e1 and atp6v0b) or ((atp6v0cb or LOC111657709) and tcirg1b and atp6v0e1 and atp6v0b and LOC111661281)) and (((LOC111665306 or atp6v1d) and (atp6v1ab or LOC111666254) and (LOC111658138 or atp6v1c1b) and (LOC111671739 or atp6v1e1a or atp6v1e1b) and atp6v1g1 and atp6v1h and atp6v1f) or ((LOC111665306 or atp6v1d) and (atp6v1ab or LOC111666254) and (LOC111671739 or atp6v1e1a or atp6v1e1b) and (ENSSLDG00000011524 or atp6v1b2a or atp6v1b2b) and atp6v1g1 and ENSSLDG00000014894 and atp6v1h and atp6v1f) or ((LOC111665306 or atp6v1d) and (atp6v1ab or LOC111666254) and (LOC111658138 or atp6v1c1b) and (LOC111671739 or atp6v1e1a or atp6v1e1b) and (ENSSLDG00000011524 or atp6v1b2a or atp6v1b2b) and atp6v1g1 and atp6v1h and atp6v1f) or ((LOC111665306 or atp6v1d) and (atp6v1ab or LOC111666254) and (LOC111658138 or atp6v1c1b) and (LOC111671739 or atp6v1e1a or atp6v1e1b) and (ENSSLDG00000011524 or atp6v1b2a or atp6v1b2b) and atp6v1h and atp6v1f) or ((LOC111665306 or atp6v1d) and (atp6v1ab or LOC111666254) and (LOC111671739 or atp6v1e1a or atp6v1e1b) and (ENSSLDG00000011524 or atp6v1b2a or atp6v1b2b) and ENSSLDG00000014894 and atp6v1h and atp6v1f) or ((LOC111665306 or atp6v1d) and (atp6v1ab or LOC111666254) and (LOC111658138 or atp6v1c1b) and (LOC111671739 or atp6v1e1a or atp6v1e1b) and atp6v1h and atp6v1f) or ((LOC111665306 or atp6v1d) and (atp6v1ab or LOC111666254) and (LOC111671739 or atp6v1e1a or atp6v1e1b) and ENSSLDG00000014894 and atp6v1h and atp6v1f) or ((LOC111665306 or atp6v1d) and (atp6v1ab or LOC111666254) and (LOC111671739 or atp6v1e1a or atp6v1e1b) and atp6v1g1 and ENSSLDG00000014894 and atp6v1h and atp6v1f)) | 10224039, 12628346
Glucuronidated Compound Transport | bilirubin-bisglucuronoside [cytosol] <=> bilirubin-bisglucuronoside [endoplasmic reticulum] | several | - | - | -
HMR_1895 | ATP [endoplasmic reticulum] + bilirubin-bisglucuronoside [endoplasmic reticulum] + H2O [endoplasmic reticulum] => ADP [endoplasmic reticulum] + bilirubin-bisglucuronoside [extracellular] + H+ [endoplasmic reticulum] + Pi [endoplasmic reticulum] | several | - | LOC111655613 | 16983557, 16847695
Glucuronidated Compound Transport | bilirubin-monoglucuronoside [cytosol] <=> bilirubin-monoglucuronoside [endoplasmic reticulum] | several | - | - | -
HMR 1897 | ATP [endoplasmic reticulum] + bilirubin-monoglucuronoside [endoplasmic reticulum] + H2O [endoplasmic reticulum] => ADP [endoplasmic reticulum] + bilirubin-monoglucuronoside [extracellular] + H+ [endoplasmic reticulum] + Pi [endoplasmic reticulum] | several | - | LOC111655613 | 16983557, 16847695
Beta-Tocopherol (Vit. E) Transport | Beta-Tocopherol [extracellular] => Beta-Tocopherol [cytosol] | several | - | - | -
Benzoate Transport (Diffusion) | benzoate [extracellular] <=> benzoate [cytosol] | several | 3.5.1.6 | - | -
Benzene Transporter, Endoplasmic Reticulum | benzoate [cytosol] <=> benzoate [endoplasmic reticulum] | several | - | - | -
Intracellular Transport of Benzoate | benzoate [cytosol] <=> benzoate [mitochondria] | several | - | - | -
Intracellular Transport | CDP-diacylglycerol-LD-PI pool [cytosol] <=> CDP-diacylglycerol-LD-PI pool [mitochondria] | several | 1.1.1.197 | - | -
Fatty Acid Intracellular Transport | (7Z,10Z,13Z,16Z,19Z)-docosapentaenoyl-CoA [cytosol] <=> (7Z,10Z,13Z,16Z,19Z)-docosapentaenoyl-CoA [peroxisome] | several | - | - | -
CO2 Nuclear Transport via Diffusion | CO2 [nucleus] <=> CO2 [cytosol] | several | - | - | -
Crmp Hs Transport | ceramide-1P pool [cytosol] <=> ceramide-1P pool [extracellular] | several | 2.7.7.15 | - | 15585321
Carnitine Transport Peroxisome to Mitochondria | 4,8-dimethylnonanoylcarnitine [peroxisome] <=> 4,8-dimethylnonanoylcarnitine [mitochondria] | several | - | - | 12814641, 15464416
Transport of Diacylglycerol, Endoplasmatic Reticulum | 1,2-diacylglycerol-LD-TAG pool [endoplasmic reticulum] => 1,2-diacylglycerol-LD-TAG pool [cytosol] | several | 3.5.4.4 | - | -
Bile Acid Intracellular Transport | glycochenodeoxycholate [peroxisome] <=> glycochenodeoxycholate [cytosol] | several | 1.14.19.1 | - | -
HMR_1859 | glycochenodeoxycholate [cytosol] + lepidimoide [cytosol] <=> glycochenodeoxycholate [extracellular] + lepidimoide [extracellular] | several | - | - | -
Bile Acid Intracellular Transport | glycochenodeoxycholate [extracellular] <=> glycochenodeoxycholate [cytosol] | several | 1.14.19.1 | - | -
HMR_1852 | glycocholate [cytosol] + lepidimoide [cytosol] <=> glycocholate [extracellular] + lepidimoide [extracellular] | several | - | LOC111663151 or slc10a1 | 15975683
Bile Acid Intracellular Transport | glycocholate [extracellular] <=> glycocholate [cytosol] | several | 2.4.1.88 | - | -
Bile Acid Intracellular Transport | glycocholate [peroxisome] <=> glycocholate [cytosol] | several | - | - | -
Dihydrofolate Reversible Mitochondrial Transport | dihydrofolate [cytosol] <=> dihydrofolate [mitochondria] | several | 2.8.2.2 | - | 11375437
Lipid, Flip-Flop Intracellular Transport | farnesyl-PP [peroxisome] <=> farnesyl-PP [cytosol] | several | 6.3.2.17 | - | 12840657
Transport of Farnesyl Diphosphate into the Endoplasmic Reticulum | farnesyl-PP [cytosol] <=> farnesyl-PP [endoplasmic reticulum] | several | - | - | -
Lipid, Flip-Flop Intracellular Transport | farnesyl-PP [peroxisome] <=> farnesyl-PP [endoplasmic reticulum] | several | 6.3.2.17 | - | 12121718, 12840657, 14713247
Blood Group Intracellular Transport | Ley Glycolipid [extracellular] <=> Ley Glycolipid [cytosol] | several | - | - | -
Blood Group Intracellular Transport | Ley Glycolipid [Golgi apparatus] <=> Ley Glycolipid [cytosol] | several | - | - | -
Blood Group Intracellular Transport | Leb Glycolipid [extracellular] <=> Leb Glycolipid [cytosol] | several | - | - | -
Blood Group Intracellular Transport | Leb Glycolipid [Golgi apparatus] <=> Leb Glycolipid [cytosol] | several | 3.2.1.51 | - | -
Transport of Galactosyl Glucosyl Ceramide | Galactosyl Glucosyl Ceramide [cytosol] <=> Galactosyl Glucosyl Ceramide [Golgi apparatus] | several | 3.2.1.23 | - | -
Transport of Galactosyl Glucosyl Ceramide | Galactosyl Glucosyl Ceramide [cytosol] <=> Galactosyl Glucosyl Ceramide [lysosome] | several | 3.2.1.23 | - | -
Transport of Guanosine-5'-Diphosphate | GDP [cytosol] <=> GDP [Golgi apparatus] | several | 2.1.2.10 | - | -
Secretion of L-Glycerate | (S)-Glycerate [cytosol] => (S)-Glycerate [extracellular] | several | 1.2.3.5 | - | 9604805
Transport of Trans-Hexadec-2-Enoyl Coenzyme A | (2E)-hexadecenoyl-CoA [cytosol] <=> (2E)-hexadecenoyl-CoA [peroxisome] | several | - | - | -
Histamine Secretion via Secretory Vesicle (ATP Driven) | ATP [cytosol] + H2O [cytosol] + histamine [cytosol] => ADP [cytosol] + H+ [cytosol] + histamine [extracellular] + Pi [cytosol] | several | 2.7.1.1 | LOC111646053 or slc18a2 | 12827358, 15383652
H+/K+ Gastric/Non-Gastric P-ATPase And ABC ATPase | ATP [cytosol] + H2O [cytosol] + K+ [extracellular] => ADP [cytosol] + H+ [extracellular] + K+ [cytosol] + Pi [cytosol] | several | 3.6.3.10 | LOC111668322 and LOC111652775 | 2160952, 7900835
Hydroxymethylglutaryl Coenzyme A Reversible Peroxisomal Transport | HMG-CoA [cytosol] <=> HMG-CoA [peroxisome] | several | - | - | 14713247
4-Hydroxyretinoic Acid Transport, Nuclear | 4-hydroxyretinoic acid [cytosol] <=> 4-hydroxyretinoic acid [nucleus] | several | - | - | 1503811
H Transporter, Endoplasmic Reticulum | H+ [cytosol] <=> H+ [endoplasmic reticulum] | several | - | - | -
H Transporter, Peroxisome | H+ [cytosol] <=> H+ [peroxisome] | several | - | - | -
Hypoxanthine Faciliated Transport from Lysosome | hypoxanthine [lysosome] <=> hypoxanthine [cytosol] | several | - | slc29a3 | 12838422, 15701636, 2925670
HMR_4848 | hypoxanthine [cytosol] <=> hypoxanthine [extracellular] | several | - | ENSSLDG00000005366 or ENSSLDG00000012192 or LOC111670458 | 12838422, 168203, 3728675, 8438778, 12006583, 14747464, 16595656, 17187757, 17279066, 6778226, 7479738, 7419607, 1260500
HMR_8754 | hypoxanthine [cytosol] => hypoxanthine [peroxisome] | several | - | - | -
Transport of Inosine, Faciliated, Lysosomal | inosine [lysosome] <=> inosine [cytosol] | several | - | slc29a3 | 12838422, 15701636, 2925670
HMR_4844 | adenosine [cytosol] + inosine [extracellular] <=> adenosine [extracellular] + inosine [cytosol] | several | 2.3.1.85 | fasn | 1550832, 8438778
HMR_4845 | adenosine [extracellular] + Na+ [extracellular] => adenosine [cytosol] + Na+ [cytosol] | several | - | slc28a1 or ENSSLDG00000002143 | 12856181, 10772724
HMR_5032 | adenosine [cytosol] <=> adenosine [extracellular] | several | - | LOC111651853 or ENSSLDG00000005366 or ENSSLDG00000012192 or LOC111670458 or slc29a4a or LOC111645283 | 12838422, 12006583, 14747464, 16595656, 17187757, 17279066, 7479738
HMR_6355 | adenosine [extracellular] + 2 Na+ [extracellular] => adenosine [cytosol] + 2 Na+ [cytosol] | several | - | ENSSLDG00000002143 | 12856181
HMR_5031 | adenosine [cytosol] <=> adenosine [mitochondria] | several | - | LOC111651853 or LOC111645283 | 12838422, 12006583, 14747464, 16595656, 17187757, 17279066, 7479738
HMR_7714 | adenosine [cytosol] <=> adenosine [lysosome] | several | - | slc29a3 | -
Adenosine Transport Cnt3 | adenosine [extracellular] + H+ [extracellular] <=> adenosine [cytosol] + H+ [cytosol] | several | - | ENSSLDG00000002143 or slc29a4a | -
HMR_5042 | inosine [cytosol] <=> inosine [extracellular] | several | - | LOC111651853 or ENSSLDG00000005366 or ENSSLDG00000012192 or LOC111670458 or LOC111645283 | 12838422, 12006583, 14747464, 16595656, 17187757, 17279066, 7479738
HMR_6353 | inosine [extracellular] + Na+ [extracellular] => inosine [cytosol] + Na+ [cytosol] | several | - | slc28a1 or ENSSLDG00000002143 | 12856181, 10772724
HMR_8910 | inosine [cytosol] <=> inosine [mitochondria] | several | - | LOC111651853 or LOC111645283 | -
Inosine Transport in via Proton Symport, Reversible | H+ [extracellular] + inosine [extracellular] <=> H+ [cytosol] + inosine [cytosol] | several | - | ENSSLDG00000002143 | -
HMR_6357 | inosine [extracellular] + 2 Na+ [extracellular] => inosine [cytosol] + 2 Na+ [cytosol] | several | - | ENSSLDG00000002143 | 12856181
Isopentenyl Diphosphate Transport, Endoplasmatic Reticulum | isopentenyl-pPP [endoplasmic reticulum] <=> isopentenyl-pPP [cytosol] | several | 5.3.3.2 | - | 11111079
HMR_3948 | isopentenyl-pPP [cytosol] <=> isopentenyl-pPP [peroxisome] | several | - | - | -
Lactose Transport from Golgi to Extracellular (Via Vesicle) | lactose [Golgi apparatus] => lactose [extracellular] | several | 1.14.13.9 | - | -
Transport of Lipoate  via Sodium Symport | ATP [cytosol] + H2O [cytosol] + lipoic acid [extracellular] + Na+ [extracellular] => ADP [cytosol] + H+ [cytosol] + lipoic acid [cytosol] + Na+ [cytosol] + Pi [cytosol] | several | - | LOC111665895 or slc5a6a | 10329687, 10334869, 12646417, 15561972, 9516450
Lysophosphatidylcholine Transport | 2-lysolecithin pool [extracellular] <=> 2-lysolecithin pool [cytosol] | several | - | - | 9430701
Monoacylglycerol 2 Transport | 1-acylglycerol-3P pool [extracellular] <=> 1-acylglycerol-3P pool [cytosol] | several | 1.2.1.5 | - | 10344773
Sodium Transport (Uniport) | Na+ [extracellular] <=> Na+ [cytosol] | several | - | LOC111665373 or slc5a1 or slc5a3b or slc5a5 | 10893432, 11024018, 11034615, 12679487, 12748858, 1372904, 15546855, 2490366, 7537337, 7789985, 8063771, 8559252, 8806637, 9341168
Sodium/Ammonium Proton Antiporter | Na+ [cytosol] + NH4+ [extracellular] <=> Na+ [extracellular] + NH4+ [cytosol] | several | - | slc9a1a or slc9a2 or slc9a3.1 or LOC111670286 or LOC111649465 | 10444453, 12845533, 2536298, 2581505, 7631746, 8199403, 8595899
Transport of Ammonium ion via Proton Antiport | H+ [extracellular] + NH4+ [cytosol] <=> H+ [cytosol] + NH4+ [extracellular] | several | 2.7.4.6 | rhag or rhbg | 10444453, 11024028, 12920597, 1417776, 14966114, 15284342, 8595899
Transport of Ammonium ion, Nuclear | NH4+ [cytosol] <=> NH4+ [nucleus] | several | - | - | -
Transport of Ammonium ion, Peroxisomal | NH4+ [cytosol] <=> NH4+ [peroxisome] | several | 2.7.4.6 | - | -
Fatty Acid Intracellular Transport | octanoyl-CoA [cytosol] <=> octanoyl-CoA [peroxisome] | several | - | - | -
4-Oxo-Retinoic Acid Transport, Nuclear | 4-oxo-13-cis-retinoate [cytosol] <=> 4-oxo-13-cis-retinoate [nucleus] | several | - | - | 1503811
13-Cis-4-Oxo-Retinoic Acid Transport, Nuclear | 13-cis-oxo-retinoate [cytosol] <=> 13-cis-oxo-retinoate [nucleus] | several | - | - | 1503811
Oxalate Transport Out of Peroxisome | oxalate [peroxisome] => oxalate [cytosol] | several | 4.1.1.23 | - | 15240345
Phosphatidate Scramblase | phosphatidate-LD-TAG pool [cytosol] <=> phosphatidate-LD-TAG pool [endoplasmic reticulum] | several | - | - | 10856717
Phosphatidate Scramblase | phosphatidate-LD-TAG pool [cytosol] <=> phosphatidate-LD-TAG pool [Golgi apparatus] | several | - | - | 10856717
Phosphatidate Transport, Nuclear | phosphatidate-LD-TAG pool [cytosol] <=> phosphatidate-LD-TAG pool [nucleus] | several | - | - | -
Phosphatidylcholine Flippase | ATP [cytosol] + H2O [cytosol] + PC-LD pool [mitochondria] => ADP [cytosol] + H+ [cytosol] + PC-LD pool [cytosol] + Pi [cytosol] | several | 3.6.3.1 | atp10a | 10856717, 11353404
HMR_0476 | ATP [cytosol] + H2O [cytosol] + PC-LD pool [cytosol] => ADP [cytosol] + H+ [cytosol] + PC-LD pool [extracellular] + Pi [cytosol] | several | - | LOC111659723 or ENSSLDG00000002888 or ENSSLDG00000008352 or abcb4 or LOC111665601 | 16858612
HMR_0734 | PC-LD pool [cytosol] <=> PC-LD pool [Golgi apparatus] | several | - | - | -
Transport of Phosphatidylcholine | PC-LD pool [cytosol] => PC-LD pool [extracellular] | several | - | - | -
Phosphatidylcholine Scramblase | PC-LD pool [cytosol] <=> PC-LD pool [nucleus] | several | - | - | -
Fatty Acid Transport via Diffusion | Phytanate [extracellular] <=> Phytanate [cytosol] | several | 1.14.99.1 | - | -
Phosphate Transport, Endoplasmic Reticulum | Pi [endoplasmic reticulum] <=> Pi [cytosol] | several | - | slc37a4a | 11879177
Phosphate Transporter, Peroxisome | Pi [cytosol] <=> Pi [peroxisome] | several | 2.4.1.198 | - | -
Transport of Pristanal, Peroxisomal | 2(S)-pristanal [peroxisome] <=> 2(S)-pristanal [cytosol] | several | - | - | -
Transport of Pristanic Acid, Peroxisomal | pristanic acid [peroxisome] <=> pristanic acid [cytosol] | several | 1.13.11.27 | - | -
Transport (ATP-Dependent) into Extracellular Space | ATP [cytosol] + H2O [cytosol] + pristanic acid [cytosol] => ADP [cytosol] + H+ [cytosol] + Pi [cytosol] + pristanic acid [extracellular] | several | - | - | 9831619, 5555776, 23104810
Pyridoxamine 5'-Phosphate Transport via Diffusion, Mitochondrial | pyridoxamine-phosphate [cytosol] <=> pyridoxamine-phosphate [mitochondria] | several | - | - | 6263901, 7174673
Pyridoxal 5'-Phosphate Transport via Diffusion, Mitochondrial | pyridoxal-phosphate [cytosol] <=> pyridoxal-phosphate [mitochondria] | several | - | - | 6263901, 7174673
13-Cis-Retinoic Acid Transport, Nuclear | 13-cis-retinoate [cytosol] <=> 13-cis-retinoate [nucleus] | several | 2.4.2.2 | - | 1503811
Fatty Acid Retinol Efflux | retinyl-ester [cytosol] => retinyl-ester [extracellular] | several | - | - | 1503811
Fatty Acid Retinol Efflux (9-Cis) | Fatty Acid 9-Cis-Retinol [cytosol] => Fatty Acid 9-Cis-Retinol [extracellular] | several | - | - | 1503811
Sterol Carrier Protein 2 | 4,8-Dimethylnonanoyl Coenzyme A [cytosol] <=> 4,8-Dimethylnonanoyl Coenzyme A [peroxisome] | several | 1.5.1.10 | scp2b or scp2a | 1703300
Ser/Thr Transport (from Golgi to Lysosome) | Protein-Linked Serine Or Threonine Residue (O-Glycosylation Site) [Golgi apparatus] <=> Protein-Linked Serine Or Threonine Residue (O-Glycosylation Site) [lysosome] | several | - | - | 10811962, 11161786
Thiamine Diphosphate Transport in via Anion Antiport, Mitochondria | 2 H2O [mitochondria] + thiamin-PP [cytosol] => 2 H2O [cytosol] + thiamin-PP [mitochondria] | several | - | - | 12014993
Thiamine Triphosphate Transport in via Anion Antiport | 3 H2O [extracellular] + thiamin-PPP [cytosol] => 3 H2O [cytosol] + thiamin-PPP [extracellular] | several | - | slc19a1 | 10542220, 14770311
Fatty Acid Intracellular Transport | (5Z,8Z,11Z,14Z,17Z)-eicosapentaenoyl-CoA [cytosol] <=> (5Z,8Z,11Z,14Z,17Z)-eicosapentaenoyl-CoA [peroxisome] | several | - | - | -
27 Hydroxy Cholesterol Transport | 26-hydroxycholesterol [endoplasmic reticulum] <=> 26-hydroxycholesterol [mitochondria] | several | - | - | -
Transport of 26-Hydroxycholesterol, Intracellular | 26-hydroxycholesterol [mitochondria] <=> 26-hydroxycholesterol [cytosol] | several | - | - | -
Transport of 26-Hydroxycholesterol, Extracellular Space, within Lipoproteins | 26-hydroxycholesterol [cytosol] => 26-hydroxycholesterol [extracellular] | several | - | - | 10998465
Lipid, Flip-Flop Intracellular Transport | 5beta-cholestane-3alpha,7alpha-diol [cytosol] <=> 5beta-cholestane-3alpha,7alpha-diol [endoplasmic reticulum] | several | - | - | 12840657
Lipid, Flip-Flop Intracellular Transport | 7alpha,12alpha-dihydroxycholest-4-en-3-one [mitochondria] <=> 7alpha,12alpha-dihydroxycholest-4-en-3-one [endoplasmic reticulum] | several | - | - | 12840657
HMR_1592 | 7alpha,12alpha-dihydroxycholest-4-en-3-one [endoplasmic reticulum] + ATP [endoplasmic reticulum] + H2O [endoplasmic reticulum] => 7alpha,12alpha-dihydroxycholest-4-en-3-one [cytosol] + ADP [endoplasmic reticulum] + H+ [endoplasmic reticulum] + Pi [endoplasmic reticulum] | several | - | - | 12543708
HMR_1593 | 7alpha,12alpha-dihydroxycholest-4-en-3-one [cytosol] <=> 7alpha,12alpha-dihydroxycholest-4-en-3-one [endoplasmic reticulum] | several | - | - | 12543708
Transport of 7Alpha, 12Alpha-Dihydroxycholest-4-En-3-One, Active Transport | 7alpha,12alpha-dihydroxycholest-4-en-3-one [cytosol] + ATP [cytosol] + H2O [cytosol] => ADP [cytosol] + H+ [cytosol] + Pi [cytosol] + 7alpha,12alpha-dihydroxycholest-4-en-3-one [extracellular] | several | - | abcc2 or LOC111670245 or abcc6a or abcc10 or abcb11b | 19498215
Cholesterol Ester Transporter | Cholesterol Ester [extracellular] <=> Cholesterol Ester [cytosol] | several | - | - | 12840657
24 Trihydroxy Cholesterol Transport | cholest-5-ene-3beta,7alpha,24(S)-triol [endoplasmic reticulum] <=> cholest-5-ene-3beta,7alpha,24(S)-triol [cytosol] | several | 6.2.1.7 | - | -
24 Trihydroxy Cholesterol Transport | cholest-5-ene-3beta,7alpha,24(S)-triol [cytosol] <=> cholest-5-ene-3beta,7alpha,24(S)-triol [extracellular] | several | 6.2.1.7 | - | -
25 Trihydroxy Cholesterol Transport | cholest-5-ene-3beta,7alpha,25-triol [endoplasmic reticulum] <=> cholest-5-ene-3beta,7alpha,25-triol [cytosol] | several | 6.2.1.7 | - | -
25 Trihydroxy Cholesterol Transport | cholest-5-ene-3beta,7alpha,25-triol [cytosol] <=> cholest-5-ene-3beta,7alpha,25-triol [extracellular] | several | 6.2.1.7 | - | -
27 Trihydroxy Cholesterol Transport | cholest-5-ene-3beta,7alpha,27-triol [endoplasmic reticulum] <=> cholest-5-ene-3beta,7alpha,27-triol [cytosol] | several | - | - | -
27 Trihydroxy Cholesterol Transport | cholest-5-ene-3beta,7alpha,27-triol [cytosol] <=> cholest-5-ene-3beta,7alpha,27-triol [extracellular] | several | - | - | -
Transport Reaction | arachidonate [lysosome] => arachidonate [endoplasmic reticulum] | several | - | - | 11023036, 12739169, 12856180, 12883891, 1554704, 18021224, 4553030, 793184, 8725559, 8781017
Transport Reaction | palmitate [lysosome] => palmitate [endoplasmic reticulum] | several | - | - | 11023036, 12739169, 12856180, 12883891, 1554704, 18021224, 4553030, 793184, 8725559, 8781017
Solute Carrier Family 27 (Fatty Acid Transporter), Member 5 Tcdb:4.C.1.1.5 Tcdb:4.C.1.1.8 | stearidonic acid [lysosome] => stearidonic acid [endoplasmic reticulum] | several | - | ENSSLDG00000001564 | 11023036, 12739169, 12856180, 12883891, 1554704, 18021224, 4553030, 793184, 8725559, 8781017
Vesicular Transport | linoleate [lysosome] => linoleate [endoplasmic reticulum] | several | - | - | 11023036, 12739169, 12856180, 12883891, 1554704, 18021224, 4553030, 793184, 8725559, 8781017
Postulated Transport Reaction | lanosterol [endoplasmic reticulum] => lanosterol [peroxisome] | several | - | - | 11023036, 12739169, 12856180, 12883891, 1554704, 18021224, 4553030, 793184, 8725559, 8781017
Postulated Transport Reaction | choloyl-CoA [endoplasmic reticulum] <=> choloyl-CoA [cytosol] | several | - | - | 10884298, 6469982
HMR_1656 | choloyl-CoA [cytosol] <=> choloyl-CoA [peroxisome] | several | - | - | 10884298, 6469982
HMR 7758 | choloyl-CoA [cytosol] + H+ [inner mitochondria] => choloyl-CoA [mitochondria] + H+ [mitochondria] | several | - | dbi | -
Postulated Transport Reaction | 25(R)DHCA-CoA [endoplasmic reticulum] + ATP [endoplasmic reticulum] + H2O [endoplasmic reticulum] => 25(R)DHCA-CoA [peroxisome] + ADP [endoplasmic reticulum] + H+ [endoplasmic reticulum] + Pi [endoplasmic reticulum] | several | - | - | 12543708, 17034878
Postulated Transport Reaction | 25(R)THCA-CoA [endoplasmic reticulum] + ATP [endoplasmic reticulum] + H2O [endoplasmic reticulum] => 25(R)THCA-CoA [peroxisome] + ADP [endoplasmic reticulum] + H+ [endoplasmic reticulum] + Pi [endoplasmic reticulum] | several | - | - | 12543708, 17034878
Vesicular Transport | ATP [peroxisome] + H2O [peroxisome] + taurocholate [peroxisome] => ADP [peroxisome] + H+ [peroxisome] + Pi [peroxisome] + taurocholate [extracellular] | several | - | - | 12663868, 14716480, 15209530, 15297262, 1599411, 17416343, 9068608
Postulated Transport Reaction | 3alpha,7alpha-dihydroxy-5beta-cholest-24-enoyl-CoA [mitochondria] <=> 3alpha,7alpha-dihydroxy-5beta-cholest-24-enoyl-CoA [cytosol] | several | - | - | 10884298, 6469982
Vesicular Transport | ATP [peroxisome] + H2O [peroxisome] + taurochenodeoxycholate [peroxisome] => ADP [peroxisome] + H+ [peroxisome] + Pi [peroxisome] + taurochenodeoxycholate [extracellular] | several | - | - | 15297262, 17416343
Vesicular Transport | gamma-linolenate [lysosome] => gamma-linolenate [endoplasmic reticulum] | several | 3.1.1.13 | - | 11023036, 12739169, 12856180, 12883891, 1554704, 18021224, 4553030, 793184, 8725559, 8781017
Vesicular Transport | oleate [lysosome] => oleate [endoplasmic reticulum] | several | 3.1.1.13 | - | 11023036, 12739169, 12856180, 12883891, 1554704, 18021224, 4553030, 793184, 8725559, 8781017
Vesicular Transport | palmitolate [lysosome] => palmitolate [endoplasmic reticulum] | several | 3.1.1.13 | - | 11023036, 12739169, 12856180, 12883891, 1554704, 18021224, 4553030, 793184, 8725559, 8781017
Vesicular Transport | linolenate [lysosome] => linolenate [endoplasmic reticulum] | several | - | - | 11023036, 12739169, 12856180, 12883891, 1554704, 18021224, 4553030, 793184, 8725559, 8781017
Vesicular Transport | dihomo-gamma-linolenate [lysosome] => dihomo-gamma-linolenate [endoplasmic reticulum] | several | - | - | 11023036, 12739169, 12856180, 12883891, 1554704, 18021224, 4553030, 793184, 8725559, 8781017
Free Diffusion | formaldehyde [extracellular] <=> formaldehyde [cytosol] | several | 4.2.1.1 | - | 10938543, 11493685, 12713833, 12747791, 14640555, 17259996, 17504134, 17826101, 7011879, 7672338
HMR_8532 | formaldehyde [cytosol] <=> formaldehyde [mitochondria] | several | - | - | -
HMR 3867 | formaldehyde [cytosol] <=> formaldehyde [peroxisome] | several | - | - | -
HMR_8531 | formaldehyde [cytosol] <=> formaldehyde [lysosome] | several | - | - | -
Facilitated Diffusion | Pi [cytosol] => Pi [extracellular] | several | 4.2.1.1 | - | 10938543, 11493685, 12713833, 12747791, 14640555, 17259996, 17504134, 17826101, 7011879, 7672338
Active Transport | thioredoxin [cytosol] => thioredoxin [mitochondria] | several | 3.4.19.9 | - | 12930836, 16288981, 911815
Postulated Transport Reaction | palmitoleoyl-CoA [cytosol] <=> palmitoleoyl-CoA [mitochondria] | several | 2.3.1.86 | - | -
Glycoside-Pentoside-Hexuronide (Gph):Cation Symporter Tcdb:2.A.28.1.1 | 2 Na+ [extracellular] + Chenodeoxycholate [extracellular] => 2 Na+ [cytosol] + Chenodeoxycholate [cytosol] | several | - | LOC111663151 or slc10a1 | 11076396, 11819755, 17404808, 6384004
Facilitated Diffusion | Chenodeoxycholate [cytosol] <=> Chenodeoxycholate [endoplasmic reticulum] | several | - | - | 15975683
Formation of Sulfochenodeoxycholate | PAPS + Chenodeoxycholate => H+ + PAP + sulfochenodeoxycholate | cytosol | - | LOC111667157 or LOC111667159 or ENSSLDG00000005295 or LOC111667176 or LOC111651360 or sult2st3 or LOC111652851 | 19131563, 16949895
Transport of Bile Acid, Sulfochenodeoxycholate, Active Transport | ATP [cytosol] + H2O [cytosol] + sulfochenodeoxycholate [cytosol] => ADP [cytosol] + H+ [cytosol] + Pi [cytosol] + sulfochenodeoxycholate [extracellular] | several | - | LOC111646004 or LOC111662187 or abcc4 or ENSSLDG00000025214 | 19498215
HMR_5439 | 2 Na+ [extracellular] + sulfochenodeoxycholate [extracellular] => 2 Na+ [cytosol] + sulfochenodeoxycholate [cytosol] | several | - | slc10a2 or LOC111663151 or slc10a1 | 11076396, 11819755, 17404808, 6384004
ATP-Binding Cassette (ABC) Tcdb:3.A.1.211.1 | ATP [cytosol] + H2O [cytosol] + Gm4-Pool [cytosol] => ADP [cytosol] + H+ [cytosol] + Pi [cytosol] + Gm4-Pool [extracellular] | several | 1.3.1.27 | LOC111659723 or ENSSLDG00000002888 or ENSSLDG00000008352 or LOC111665601 | 16858612
Utilized Transport | gamma-linolenoyl-CoA [cytosol] <=> gamma-linolenoyl-CoA [endoplasmic reticulum] | several | - | - | 10049700, 10574970, 11389679, 11557028, 11564694, 12824232, 12930836, 14574404, 16288981, 911815
Utilized Transport | dihomo-gamma-linolenoyl-CoA [cytosol] <=> dihomo-gamma-linolenoyl-CoA [endoplasmic reticulum] | several | - | - | 10049700, 10574970, 11389679, 11557028, 11564694, 12824232, 12930836, 14574404, 16288981, 911815
Phosphate Transport In/Out via Na+ Symporter | 1.5 Na+ [extracellular] + Pi [extracellular] <=> 1.5 Na+ [cytosol] + Pi [cytosol] | several | - | slc20a2 or slc20a1a or slc20a1b | 12759754
Transport of Acetylcarnitine from Peroxisomes to Cytosol | O-acetylcarnitine [peroxisome] <=> O-acetylcarnitine [cytosol] | several | - | slc25a20 | -
O-Acetylcarnintine Transport into Mitochondria via Diffusion | O-acetylcarnitine [cytosol] <=> O-acetylcarnitine [mitochondria] | several | 3.1.3.2 | slc25a20 | 14598172, 977593
Transport of O-Acetylcarnitine | Na+ [cytosol] + O-acetylcarnitine [cytosol] <=> Na+ [extracellular] + O-acetylcarnitine [extracellular] | several | - | LOC111671458 or slc22a4 or LOC111672902 or oatx | -
Transport of Acetyl Carnitine | O-acetylcarnitine [extracellular] <=> O-acetylcarnitine [cytosol] | several | - | - | -